# RNA biosynthesis > RNA polymerase II-dependent transcription > transcription co-activation > TFIId complex > TATA-box-binding component

Organism: Brassica napus
Source: MapMan bin assignment (PLAZA 5.0)

Genes assigned to this bin (12):
A03p02790 A03p02810 A05p17440 A05p36090 A08p00600 C02p02780 C03p03210 C03p92830 C05p54470 C06p10460 C06p16090 C08p50690

Identifier: 15.3.4.2.1
Parent bin: RNA biosynthesis > RNA polymerase II-dependent transcription > transcription co-activation > TFIId complex
